# Vitamin B6 metabolism - Vibrio tapetis subsp. tapetis
KEGG pathway vta00750
Organism: Vibrio tapetis subsp. tapetis (Prokaryotes > Bacteria > other Gammaproteobacteria > Vibrio)
Derived from the reference map by orthology, which does not show that the pathway is active here.
Class: Metabolism > Metabolism of cofactors and vitamins

## Pyridoxal phosphate biosynthesis, erythrose-4P => pyridoxal-P (module M00124, complete in this genome)
1. D-Erythrose 4-phosphate <=> 4-Phospho-D-erythronate. D-Erythrose 4-phosphate + NAD+ + H2O <=> 4-Phospho-D-erythronate + NADH + H+ (R01825, EC 1.2.1.72). Catalysed by D-erythrose 4-phosphate dehydrogenase: epd (A0047).
2. 4-Phospho-D-erythronate <=> 2-Oxo-3-hydroxy-4-phosphobutanoate. 4-Phospho-D-erythronate + NAD+ <=> 2-Oxo-3-hydroxy-4-phosphobutanoate + NADH + H+ (R04210, EC 1.1.1.290). Catalysed by erythronate-4-phosphate dehydrogenase: pdxB (A2166).
3. 2-Oxo-3-hydroxy-4-phosphobutanoate <=> O-Phospho-4-hydroxy-L-threonine. O-Phospho-4-hydroxy-L-threonine + 2-Oxoglutarate <=> 2-Oxo-3-hydroxy-4-phosphobutanoate + L-Glutamate (R05085, EC 2.6.1.52). Catalysed by phosphoserine aminotransferase: serC (A0334).
4. O-Phospho-4-hydroxy-L-threonine => 2-Amino-3-oxo-4-phosphonooxybutyrate. O-Phospho-4-hydroxy-L-threonine + NAD+ <=> 2-Amino-3-oxo-4-phosphonooxybutyrate + NADH + H+ (R05681, EC 1.1.1.262). Catalysed by 4-hydroxythreonine-4-phosphate dehydrogenase: pdxA (A0133).
5. 2-Amino-3-oxo-4-phosphonooxybutyrate => 3-Amino-2-oxopropyl phosphate. 2-Amino-3-oxo-4-phosphonooxybutyrate <=> 3-Amino-2-oxopropyl phosphate + CO2 (R07406, EC 1.1.1.262). Catalysed by 4-hydroxythreonine-4-phosphate dehydrogenase: pdxA.
6. 3-Amino-2-oxopropyl phosphate => Pyridoxine phosphate. 3-Amino-2-oxopropyl phosphate + 1-Deoxy-D-xylulose 5-phosphate <=> Pyridoxine phosphate + Orthophosphate + 2 H2O (R05838, EC 2.6.99.2). Catalysed by pyridoxine 5-phosphate synthase: pdxJ (A0077).
7. Pyridoxine phosphate => Pyridoxal phosphate. Pyridoxine phosphate + Oxygen <=> Hydrogen peroxide + Pyridoxal phosphate (R00278, EC 1.4.3.5). Catalysed by pyridoxamine 5'-phosphate oxidase: pdxH (B0598).

## Further reactions
- O-Phospho-4-hydroxy-L-threonine => 4-Hydroxy-L-threonine. O-Phospho-4-hydroxy-L-threonine + H2O <=> 4-Hydroxy-L-threonine + Orthophosphate (R05086, EC 4.2.3.1). Catalysed by threonine synthase: thrC (A2619).
- Pyridoxine <=> Pyridoxal. Pyridoxine + Oxygen <=> Pyridoxal + Hydrogen peroxide (R01711, EC 1.4.3.5). Catalysed by pyridoxamine 5'-phosphate oxidase: pdxH.
- Pyridoxamine phosphate => Pyridoxal phosphate. Pyridoxamine phosphate + H2O + Oxygen <=> Pyridoxal phosphate + Ammonia + Hydrogen peroxide (R00277, EC 1.4.3.5). Catalysed by pyridoxamine 5'-phosphate oxidase: pdxH.
- Pyridoxamine <=> Pyridoxal. Pyridoxamine + H2O + Oxygen <=> Pyridoxal + Ammonia + Hydrogen peroxide (R01710, EC 1.4.3.5). Catalysed by pyridoxamine 5'-phosphate oxidase: pdxH.

## Modules complete in this genome
- Pyridoxal phosphate biosynthesis, erythrose-4P => pyridoxal-P (M00124)
